Organism: Brassica napus
Source: MapMan bin assignment (PLAZA 5.0)

Chloroplast-tRNA adenosine deaminase (2):
A02p15280, C02p25130

MapMan bin: RNA processing > organelle machinery > RNA modification > A-to-I RNA editing
Identifier: 16.11.3.4
Parent bin: RNA processing > organelle machinery > RNA modification
Child terms with annotated genes: RNA processing > organelle machinery > RNA modification > A-to-I RNA editing > chloroplast-tRNA adenosine deaminase (2)
